# Chromatin organisation > nucleosome remodeling > SWI/SNF chromatin remodeling complexes > BAF-type modules > component GLTSCR

Organism: Malus domestica
Source: MapMan bin assignment (PLAZA 5.0)

Genes assigned to this bin (1):
- MD01G1239600

Identifier: 12.4.1.2.4
Parent bin: Chromatin organisation > nucleosome remodeling > SWI/SNF chromatin remodeling complexes > BAF-type modules
